Flavobacterium_frigidarium_S26_bc22_testmultiplegenomes (TheMEMOLab/SalmonMicrobialGenomeAtlas_SMGA): Pyrimidine catabolism
Organism: Flavobacterium frigidarium
10 reactions and 8 genes.

reaction | equation | compartment | EC | gene rule | PMID
ATP:2-deoxy-5-hydroxymethylcytidine-5-diphosphate phosphotransferase | 2-Deoxy-5-hydroxymethylcytidine-5-diphosphate + ATP <-> 2-Deoxy-5-hydroxymethylcytidine-5-triphosphate + ADP | cytosol | - | Flavobacterium_frigidarium_S26_bc22__testmultiplegenomes.RAST.CDS.768 | -
DCMP Deaminase | dCMP + H2O + H+ <-> dUMP + Ammonium | cytosol | 3.5.4.12 | Flavobacterium_frigidarium_S26_bc22__testmultiplegenomes.RAST.CDS.2031 | -
5-Nucleotidase (dUMP) | dUMP + H2O -> Deoxyuridine + phosphate | cytosol | 3.1.3.5, 3.1.3.89 | Flavobacterium_frigidarium_S26_bc22__testmultiplegenomes.RAST.CDS.1272 or Flavobacterium_frigidarium_S26_bc22__testmultiplegenomes.RAST.CDS.1272 or (Flavobacterium_frigidarium_S26_bc22__testmultiplegenomes.RAST.CDS.2859 or Flavobacterium_frigidarium_S26_bc22__testmultiplegenomes.RAST.CDS.2860) or Flavobacterium_frigidarium_S26_bc22__testmultiplegenomes.RAST.CDS.1429 | -
DUTP Diphosphatase | dUTP + H2O -> dUMP + H+ + Diphosphate | cytosol | 3.6.1.-, 3.6.1.23, 3.6.1.9 | Flavobacterium_frigidarium_S26_bc22__testmultiplegenomes.RAST.CDS.1727 | -
5-Nucleotidase (UMP) | H2O + UMP -> phosphate + Uridine | cytosol | 3.1.3.5 | Flavobacterium_frigidarium_S26_bc22__testmultiplegenomes.RAST.CDS.1429 or (Flavobacterium_frigidarium_S26_bc22__testmultiplegenomes.RAST.CDS.2860 or Flavobacterium_frigidarium_S26_bc22__testmultiplegenomes.RAST.CDS.2859) or Flavobacterium_frigidarium_S26_bc22__testmultiplegenomes.RAST.CDS.1272 | -
5-Nucleotidase (dCMP) | dCMP + H2O -> Deoxycytidine + phosphate | cytosol | 3.1.3.5, 3.1.3.89 | Flavobacterium_frigidarium_S26_bc22__testmultiplegenomes.RAST.CDS.1272 or (Flavobacterium_frigidarium_S26_bc22__testmultiplegenomes.RAST.CDS.2860 or Flavobacterium_frigidarium_S26_bc22__testmultiplegenomes.RAST.CDS.2859) or Flavobacterium_frigidarium_S26_bc22__testmultiplegenomes.RAST.CDS.1429 | -
Deoxycytidine Deaminase | Deoxycytidine + H2O + H+ -> Deoxyuridine + Ammonium | cytosol | 3.5.4.5 | Flavobacterium_frigidarium_S26_bc22__testmultiplegenomes.RAST.CDS.1178 | -
5-Nucleotidase (CMP) | CMP + H2O -> Cytidine + phosphate | cytosol | 3.1.3.5, 3.1.3.91 | Flavobacterium_frigidarium_S26_bc22__testmultiplegenomes.RAST.CDS.1429 or (Flavobacterium_frigidarium_S26_bc22__testmultiplegenomes.RAST.CDS.2859 or Flavobacterium_frigidarium_S26_bc22__testmultiplegenomes.RAST.CDS.2860) or Flavobacterium_frigidarium_S26_bc22__testmultiplegenomes.RAST.CDS.1272 | -
Cytidine Deaminase | Cytidine + H2O + H+ -> Ammonium + Uridine | cytosol | 3.5.4.5 | Flavobacterium_frigidarium_S26_bc22__testmultiplegenomes.RAST.CDS.1178 | -
5-Nucleotidase (dTMP) | dTMP + H2O -> phosphate + Thymidine | cytosol | 3.1.3.35, 3.1.3.5, 3.1.3.89 | Flavobacterium_frigidarium_S26_bc22__testmultiplegenomes.RAST.CDS.1429 or (Flavobacterium_frigidarium_S26_bc22__testmultiplegenomes.RAST.CDS.2860 or Flavobacterium_frigidarium_S26_bc22__testmultiplegenomes.RAST.CDS.2859) or Flavobacterium_frigidarium_S26_bc22__testmultiplegenomes.RAST.CDS.1272 | -

Genes: Flavobacterium_frigidarium_S26_bc22__testmultiplegenomes.RAST.CDS.768, Flavobacterium_frigidarium_S26_bc22__testmultiplegenomes.RAST.CDS.1178, Flavobacterium_frigidarium_S26_bc22__testmultiplegenomes.RAST.CDS.2031, Flavobacterium_frigidarium_S26_bc22__testmultiplegenomes.RAST.CDS.1727, Flavobacterium_frigidarium_S26_bc22__testmultiplegenomes.RAST.CDS.1272, Flavobacterium_frigidarium_S26_bc22__testmultiplegenomes.RAST.CDS.2859, Flavobacterium_frigidarium_S26_bc22__testmultiplegenomes.RAST.CDS.2860, Flavobacterium_frigidarium_S26_bc22__testmultiplegenomes.RAST.CDS.1429